Organism: Colius striatus. Proteins placed by automatic annotation (unreviewed entries).

Sub-pathway: protoheme from protoporphyrin-IX
Step 1 of 1: protoporphyrin ferrochelatase (EC 4.98.1.1). Genes: N325_01464 (A0A091KA35)
  heme b + 2 H(+) = protoporphyrin IX + Fe(2+) [RHEA:22584]

Pathway: protoheme biosynthesis (porphyrin-containing compound metabolism) in Colius striatus.
